Gut microbiome atlas model msp_1150: Reactions with no subsystem (part 2 of 2)
Organism: unclassified Ruminococcaceae (metagenomic species pangenome msp_1150)
331 reactions.

167. ATP:L-methione S-adenosyltransferase, EC 2.5.1.6
   H2O + ATP + Selenomethionine <=> Phosphate + PPi + Se-Adenosylselenomethionine  (cytosol)

168. dTDP-6-deoxy-L-mannose:NADP+ 4-oxidoreductase, EC 1.1.1.133
   NADPH + H+ + GDP-4-oxo-L-rhamnose => NADP + GDP-L-rhamnose  (cytosol)

169. rxn03282, EC 1.1.1.1
   NAD + 5beta-Cholestane-3alpha,7alpha,26-triol <=> NADH + H+ + 3alpha,7alpha-Dihydroxy-5beta-cholestan-26-al  (cytosol)

170. UDP-N-acetylglucosamine-N-acetylmuramyl-(pentapeptide)pyrophosphoryl-undecaprenol N-acetylglucosamine transferase, EC 2.4.1.227
   UDP-N-acetylglucosamine + N-acetylmuramoyl-L-alanyl-D-glutamyl-L-lysyl-D-alanyl-D-alanine-diphosphoundecaprenol <=> UDP + Undecaprenyl-diphospho-N-acetylmuramoyl-(N-acetylglucosamine)-L-alanyl-D-glutamyl-L-lysyl-D-alanyl-D-alanine  (cytosol)

171. Undecaprenyl-diphospho-N-acetylmuramoyl-(N-acetylglucosamine)-, EC 6.3.1.2
   ATP + NH3 + Undecaprenyl-diphospho-N-acetylmuramoyl-(N-acetylglucosamine)-L-alanyl-D-glutamyl-L-lysyl-D-alanyl-D-alanine => ADP + Phosphate + H+ + Undecaprenyl-diphospho-N-acetylmuramoyl-(N-acetylglucosamine)-L-alanyl-D-glutaminyl-L-lysyl-D-alanyl-D-alanine  (cytosol)

172. Undecaprenyl-diphospho-N-acetylmuramoyl-(N-acetylglucosamine)-, EC 6.3.1.2
   ATP + NH3 + Undecaprenyl-diphospho-N-acetylmuramoyl--N-acetylglucosamine-L-ala-D-glu-meso-2-6-diaminopimeloyl-D-ala-D-ala => ADP + Phosphate + H+ + Undecaprenyl-diphospho-N-acetylmuramoyl-(N-acetylglucosamine)-L-alanyl-D-glutaminyl-meso-2,6-diaminopimeloyl-D-alanyl-D-alanine  (cytosol)

173. Gal-beta1->3GalNAc-beta1->4Gal-beta1->4Glc-beta1->1'Cer, EC 3.2.1.23
   H2O + GA1 => Galactose + GA2  (cytosol)

174. beta-D-Galactosyl-1,4-beta-D-glucosylceramide, EC 3.2.1.52
   H2O + GA2 => N-Acetyl-D-chondrosamine + LacCer  (cytosol)

175. Acylneuraminyl hydrolase, EC 3.2.1.18
   H2O + GQ1 => Neu5Ac + GT1b  (cytosol)

176. rxn03467, EC 3.2.1.18
   H2O + GT1b => Neu5Ac + GD1b  (cytosol)

177. Mercaptoethanol:cyanide sulfurtransferase, EC 2.8.1.2
   HCN + Thioglycol <=> H+ + Ethanol + Thiocyanate  (cytosol)

178. rxn03548, EC 1.1.1.1
   trans-3-Chloro-2-propene-1-ol => 2 H+ + 3-Chloroallyl aldehyde  (cytosol)

179. rxn03549, EC 1.1.1.1
   cis-3-Chloro-2-propene-1-ol => 2 H+ + 3-Chloroallyl aldehyde  (cytosol)

180. trans-hexaprenyltranstransferase, EC 2.5.1.30
   Isopentenyldiphosphate + all-trans-Hexaprenyl diphosphate => PPi + all-trans-Heptaprenyl diphosphate  (cytosol)

181. rxn12008, EC 2.5.1.-
   Isopentenyldiphosphate + all-trans-Heptaprenyl diphosphate => PPi + Farnesylfarnesylgeraniol  (cytosol)

182. (E)-octaprenyl-diphosphate:isopentenyl-diphosphate, EC 2.5.1.11
   Isopentenyldiphosphate + Farnesylfarnesylgeraniol => PPi + Solanesyl diphosphate  (cytosol)

183. (E)-nonaprenyl-diphosphate:isopentenyl-diphosphatenonaprenyltranstransferase, EC 2.5.1.-
   Isopentenyldiphosphate + Solanesyl diphosphate => PPi + all trans Decaprenyl diphosphate  (cytosol)

184. di-trans,poly-cis-decaprenyl-diphosphate:isopentenyl-diphosphate, EC 2.5.1.31
   Isopentenyldiphosphate + all trans Decaprenyl diphosphate => PPi + Bactoprenyl diphosphate  (cytosol)

185. murein polymerizing transglycosylase 2 (three linked units)
   Undecaprenyl-diphospho-N-acetylmuramoyl--N-acetylglucosamine-L-ala-D-glu-meso-2-6-diaminopimeloyl-D-ala-D-ala + two linked disacharide pentapeptide murein units (uncrosslinked, middle of chain) <=> Bactoprenyl diphosphate + three linked disacharide pentapeptide murein units (uncrosslinked, middle of chain)  (cytosol)

186. murein crosslinking transpeptidase 1A:(A2pm->D-ala) (periplasm)
   three linked disacharide pentapeptide murein units (uncrosslinked, middle of chain) <=> 2 D-Alanine + three disacharide linked murein units (pentapeptide crosslinked tetrapeptide (A2pm->D-ala) tetrapeptide corsslinked tetrapeptide (A2pm->D-ala)) (middle of chain)  (cytosol)

187. murein D,D-carboxypeptidase (murein5px4p) (periplasm), EC 3.4.16.4
   H2O + two disacharide linked murein units, pentapeptide crosslinked tetrapeptide (A2pm->D-ala) (middle of chain) <=> D-Alanine + two disacharide linked murein units, tetrapeptide corsslinked tetrapeptide (A2pm->D-ala) (middle of chain)  (cytosol)

188. murein D,D-carboxypeptidase (murein5px4px4p) (periplasm), EC 3.4.16.4
   H2O + three disacharide linked murein units (pentapeptide crosslinked tetrapeptide (A2pm->D-ala) tetrapeptide corsslinked tetrapeptide (A2pm->D-ala)) (middle of chain) <=> D-Alanine + three disacharide linked murein units (tetrapeptide crosslinked tetrapeptide (A2pm->D-ala) & tetrapeptide corsslinked tetrapeptide (A2pm->D-ala)) (middle of chain)  (cytosol)

189. murein D,D-carboxypeptidase (murein5p5p) (periplasm), EC 3.4.16.4
   H2O + two linked disacharide pentapeptide murein units (uncrosslinked, middle of chain) <=> D-Alanine + two linked disacharide pentapeptide and tetrapeptide murein units (uncrosslinked, middle of chain)  (cytosol)

190. murein D,D-carboxypeptidase (murein5p4p) (periplasm), EC 3.4.16.4
   H2O + two linked disacharide pentapeptide and tetrapeptide murein units (uncrosslinked, middle of chain) <=> D-Alanine + two linked disacharide tetrapeptide murein units (uncrosslinked, middle of chain)  (cytosol)

191. murein D,D-carboxypeptidase (murein5p3p) (periplasm), EC 3.4.16.4
   H2O + two linked disacharide pentapeptide and tripeptide murein units (uncrosslinked, middle of chain) <=> D-Alanine + two linked disacharide tetrapeptide and tripeptide murein units (uncrosslinked, middle of chain)  (cytosol)

192. murein L,D-carboxypeptidase (murein4p4p) (periplasm), EC 3.4.17.13
   H2O + two linked disacharide tetrapeptide murein units (uncrosslinked, middle of chain) <=> D-Alanine + two linked disacharide tetrapeptide and tripeptide murein units (uncrosslinked, middle of chain)  (cytosol)

193. murein L,D-carboxypeptidase (murein4p3p) (periplasm), EC 3.4.17.13
   H2O + two linked disacharide tetrapeptide and tripeptide murein units (uncrosslinked, middle of chain) <=> D-Alanine + two linked disacharide tripeptide murein units (uncrosslinked, middle of chain)  (cytosol)

194. murein D,D-endopeptidase (murein5px4p) (periplasm)
   H2O + two disacharide linked murein units, pentapeptide crosslinked tetrapeptide (A2pm->D-ala) (middle of chain) <=> two linked disacharide pentapeptide and tetrapeptide murein units (uncrosslinked, middle of chain)  (cytosol)

195. (R)-2-Hydroxyacid:NADP+ oxidoreductase, EC 1.1.1.272
   NADP + (S)-3-Sulfolactate <=> NADPH + H+ + 3-Sulfopyruvate  (cytosol)

196. L-iditol:NAD+ 2-oxidoreductase, EC 1.1.1.14
   NADH + H+ + L-Sorbose => NAD + L-Iditol  (cytosol)

197. D-glucitol:NADP+ oxidoreductase, EC 1.1.1.289
   NADPH + H+ + L-Sorbose => NADP + Sorbitol  (cytosol)

198. cysteine synthase (Thiosulfate), EC 4.2.99.8, 2.5.1.47, 2.5.1.49
   H2S2O3 + O-Acetyl-L-serine + trdrd => Acetate + Sulfite + L-Cysteine + trdox  (cytosol)

199. Chloride:hydrogen-peroxide oxidoreductase, EC 1.11.1.10
   H2O2 + 2 Cl- + 2 RH <=> 2 H2O + 2 RCl  (cytosol)

200. chloride:hydrogen-peroxide oxidoreductase, EC 1.11.1.10
   H2O2 + Cl- + RH <=> 2 H2O + RCl  (cytosol)

201. rxn05778, EC 1.4.1.1, 1.4.1.2, 1.4.1.3, 1.4.1.4, 1.4.1.5, 1.4.1.7, 1.4.1.8, 1.4.1.9, 1.4.1.10, 1.4.1.12, 1.4.1.15, 1.4.1.19, 1.4.1.20
   NADH + NH3 + 2-Oxo acid => H2O + NAD + alpha-Amino acid  (cytosol)

202. rxn05779, EC 1.4.1.1, 1.4.1.2, 1.4.1.3, 1.4.1.4, 1.4.1.5, 1.4.1.7, 1.4.1.8, 1.4.1.9, 1.4.1.10, 1.4.1.12, 1.4.1.15, 1.4.1.19, 1.4.1.20
   NADPH + NH3 + 2-Oxo acid => H2O + NADP + alpha-Amino acid  (cytosol)

203. Secondary_alcohol:NAD+ oxidoreductase, EC 1.1.1.1
   NADH + H+ + Ketone => NAD + Secondary alcohol  (cytosol)

204. L-Histidinal:NAD+ oxidoreductase, EC 1.1.1.23
   2 NADH + H+ + L-Histidine => H2O + 2 NAD + L-Histidinal  (cytosol)

205. 2-Lysophosphatidylcholine acylhydrolase, EC 3.1.1.5
   2 H2O + Lecithin => 2 Carboxylic acid + 2 H+ + Glycerophosphocholine  (cytosol)

206. triacylglycerol acylhydrolase, EC 3.1.1.3, 3.1.1.34, 3.1.1.79
   H2O + Triglyceride => Carboxylic acid + H+ + 1,2-Diacyl-sn-glycerol  (cytosol)

207. 1,2-Diacyl-sn-glycerol acylhydrolase, EC 3.1.1.3
   H2O + 1,2-Diacyl-sn-glycerol => Carboxylic acid + H+ + 2-Glyceride  (cytosol)

208. NADH:ubiquinone oxidoreductase, EC 1.6.5.3
   NADH + H+ + Q => NAD + QH2  (cytosol)

209. tRNA-uridine uracilmutase, EC 5.4.99.12
   tRNA uridine => tRNA pseudouridine  (cytosol)

210. alpha-L-fucoside fucohydrolase, EC 3.2.1.51
   H2O + alpha-L-Fucoside => Alcohol + L-Fucose  (cytosol)

211. rxn06394, EC 3.2.1.18
   H2O + GM3 => Neu5Ac + LacCer  (cytosol)

212. Hydrogen selenide:NADP+ oxidoreductase, EC 1.8.1.2
   3 NADP + 9 H+ + Selenite => 3 H2O + 3 NADPH + Selenide  (cytosol)

213. 5,10-Methylenetetrahydrofolate:tRNA-UpsiC, EC 2.1.1.74
   5-10-Methylenetetrahydrofolate + FADH2 + tRNA UpsiC => FAD + Tetrahydrofolate + tRNA TpsiC  (cytosol)

214. tRNA-guanine:queuine tRNA-ribosyltransferase, EC 2.4.2.29
   Base Q + tRNA guanine => H+ + Guanine + tRNA queuine  (cytosol)

215. Monoamide of a dicarboxylic acid amidohydrolase, EC 3.5.1.3
   H2O + Monoamide of a dicarboxylic acid => NH3 + Dicarboxylate  (cytosol)

216. (S)-2-haloacid halidohydrolase, EC 3.8.1.2, 3.8.1.10
   H2O + (S)-2-Haloacid <=> 2 H+ + Halide + (R)-2-Hydroxyacid  (cytosol)

217. S-(2-Hydroxyacyl)glutathione hydrolase, EC 3.1.2.6
   H2O + S-(2-Hydroxyacyl)glutathione => GSH + 2-Hydroxy carboxylate  (cytosol)

218. arsenate reductase, EC 1.20.4.1
   2 GSH + 2 H+ + Arsenate <=> H2O + Oxidized glutathione + Arsenite  (cytosol)

219. Aminoacyl-tRNA aminoacylhydrolase, EC 3.1.1.29
   H2O + N-Substituted aminoacyl-tRNA => H+ + tRNA + N-Substituted amino acid  (cytosol)

220. 2'-Deoxyribonucleoside triphosphate:oxydized-thioredoxin, EC 1.17.4.2
   Ribonucleoside triphosphate + trdrd => H2O + 2'-Deoxyribonucleoside triphosphate + trdox  (cytosol)

221. Digalactosyl-diacylglycerol galactohydrolase, EC 3.2.1.22
   H2O + DGDG => Galactose + MGDG  (cytosol)

222. Biotin:apo-[acetyl-CoA:carbondioxide ligase (ADP-forming)] ligase, EC 6.3.4.15
   ATP + H+ + BIOT + Apo-[acetyl-CoA carboxylase] => PPi + AMP + Holo-[acetyl-CoA carboxylase]  (cytosol)

223. rxn06760, EC 3.2.1.18
   H2O + GD1a => Neu5Ac + GM1  (cytosol)

224. D-Galactosyl-N-acetyl-D-galactosaminyl-(N-acetylneuraminyl)-D-, EC 3.2.1.23
   H2O + GM1 => Galactose + GM2  (cytosol)

225. rxn06752, EC 3.2.1.18
   H2O + GM2 => Neu5Ac + GA2  (cytosol)

226. Formate acetyltransferase-glycine, EC 1.97.1.4
   S-Adenosyl-L-methionine + Dihydroflavodoxin + [Formate C-acetyltransferase]-glycine <=> L-Methionine + 5'-Deoxyadenosine + Flavodoxin semiquinone + [Formate C-acetyltransferase]-glycin-2-yl radical  (cytosol)

227. Cyanoglycoside glucohydrolase, EC 3.2.1.21
   H2O + Cyanoglycoside => D-Glucose + Cyanohydrin  (cytosol)

228. rxn06889, EC 1.1.1.1
   cis-3-Chloro-2-propene-1-ol => 2 H+ + cis-3-Chloroallyl aldehyde  (cytosol)

229. Formyl-L-methionyl peptide amidohydrolase, EC 3.5.1.88
   H2O + Formyl-L-methionyl peptide <=> Formate + H+ + Methionyl peptide  (cytosol)

230. rubredoxin:superoxide oxidoreductase, EC 1.15.1.2
   2 H+ + O2- + Reduced rubredoxin <=> H2O2 + Oxidized rubredoxin  (cytosol)

231. rxn07056, EC 3.5.1.1, 3.5.1.2, 3.5.1.3, 3.5.1.4, 3.5.1.5, 3.5.1.6, 3.5.1.12, 3.5.1.19, 3.5.1.20, 3.5.1.29, 3.5.1.30, 3.5.1.35, 3.5.1.38, 3.5.1.42, 3.5.1.43, 3.5.1.44
   H2O + Amide => NH3 + Carboxylic acid  (cytosol)

232. rxn07059, EC 3.5.3.5, 3.5.3.6, 3.5.3.9, 3.5.3.12, 3.5.3.13
   NH3 + Amide => H2O + H+ + Amidines  (cytosol)

233. rxn07846, EC 4.6.1.-
   2 GTP <=> 2 PPi + cdiGMP  (cytosol)

234. 3-oxoacyl-[acyl-carrier-protein] reductase (n-C12:1), EC 1.1.1.100
   NADPH + H+ + 3-oxo-cis-dodec-5-enoyl-[acyl-carrier protein] => NADP + (R)-3-hydroxy-cis-dodec-5-enoyl-[acyl-carrier protein]  (cytosol)

235. 3-oxoacyl-[acyl-carrier-protein] reductase (n-C14:1), EC 1.1.1.100
   NADPH + H+ + 3-oxo-cis-myristol-7-eoyl-[acyl-carrier protein] => NADP + (R)-3-hydroxy-cis-myristol-7-eoyl-[acyl-carrier protein]  (cytosol)

236. 3-oxoacyl-[acyl-carrier-protein] reductase (n-C16:1), EC 1.1.1.100
   NADPH + H+ + 3-oxo-cis-palm-9-eoyl-[acyl-carrier protein] => NADP + (R)-3-hydroxy-cis-palm-9-eoyl-[acyl-carrier protein]  (cytosol)

237. 3-oxoacyl-[acyl-carrier-protein] reductase (n-C18:0), EC 1.1.1.100
   NADPH + H+ + 3-Oxooctadecanoyl-[acyl-carrier protein] => NADP + R-3-Hydroxyoctadecanoyl-acyl-carrierprotein-  (cytosol)

238. 3-oxoacyl-[acyl-carrier-protein] reductase (n-C18:1), EC 1.1.1.100
   NADPH + H+ + 3-oxo-cis-vacc-11-enoyl-[acyl-carrier protein] => NADP + (R)-3-hydroxy-cis-vacc-11-enoyl-[acyl-carrier protein]  (cytosol)

239. 3-oxoacyl-[acyl-carrier-protein] reductase (n-C4:0), EC 1.1.1.100
   NADPH + H+ + Acetoacetyl-ACP => NADP + (R)-3-Hydroxyacyl-[acyl-carrier protein]  (cytosol)

240. diacylglycerol kinase (n-C12:0), EC 2.7.1.107
   ATP + 1,2-Diacyl-sn-glycerol didodecanoyl => ADP + 1,2-didodecanoyl-sn-glycerol 3-phosphate  (cytosol)

241. diacylglycerol kinase (n-C14:0), EC 2.7.1.107
   ATP + 1,2-Diacyl-sn-glycerol ditetradecanoyl => ADP + 1,2-ditetradecanoyl-sn-glycerol 3-phosphate  (cytosol)

242. diacylglycerol kinase (n-C14:1), EC 2.7.1.107
   ATP + 1,2-Diacyl-sn-glycerol ditetradec-7-enoyl => ADP + 1,2-ditetradec-7-enoyl-sn-glycerol 3-phosphate  (cytosol)

243. diacylglycerol kinase (n-C16:0), EC 2.7.1.107
   ATP + 1,2-Diacyl-sn-glycerol dihexadecanoyl => ADP + 1,2-dihexadecanoyl-sn-glycerol 3-phosphate  (cytosol)

244. diacylglycerol kinase (n-C16:1), EC 2.7.1.107
   ATP + 1,2-Diacyl-sn-glycerol dihexadec-9-enoyl => ADP + 1,2-dihexadec-9-enoyl-sn-glycerol 3-phosphate  (cytosol)

245. diacylglycerol kinase (n-C18:0), EC 2.7.1.107
   ATP + 1,2-Diacyl-sn-glycerol dioctadecanoyl => ADP + 1,2-dioctadecanoyl-sn-glycerol 3-phosphate  (cytosol)

246. diacylglycerol kinase (n-C18:1), EC 2.7.1.107
   ATP + 1,2-Diacyl-sn-glycerol dioctadec-11-enoyl => ADP + 1,2-dioctadec-11-enoyl-sn-glycerol 3-phosphate  (cytosol)

247. fatty-acyl-ACP hydrolase, EC 3.1.2.14
   H2O + Tetradecenoyl-ACP => H+ + ACP + tetradecenoate  (cytosol)

248. fatty-acyl-ACP hydrolase, EC 3.1.2.14
   H2O + Hexadecenoyl-ACP => H+ + ACP + hexadecenoate  (cytosol)

249. Glycerophosphodiester phosphodiesterase (Glycerophosphoserine), EC 3.1.4.46
   H2O + Glycerophosphoserine => L-Serine + Glycerol-3-phosphate  (cytosol)

250. Lysophospholipase L1 (2-acylglycerophosphoethanolamine, n-C12:0) (periplasm), EC 3.1.1.5
   H2O + 1-Acyl-sn-glycero-3-phosphoethanolamine dodecanoyl => H+ + Glycerophosphoethanolamine + ddca  (cytosol)

251. Lysophospholipase L1 (2-acylglycerophosphoethanolamine, n-C14:0) (periplasm), EC 3.1.1.5
   H2O + 1-Acyl-sn-glycero-3-phosphoethanolamine tetradecanoyl => H+ + Glycerophosphoethanolamine + Myristic acid  (cytosol)

252. Lysophospholipase L1 (2-acylglycerophosphoethanolamine, n-C14:1) (periplasm), EC 3.1.1.5
   H2O + 1-Acyl-sn-glycero-3-phosphoethanolamine tetradec-7-enoyl => H+ + Glycerophosphoethanolamine + tetradecenoate  (cytosol)

253. Lysophospholipase L1 (2-acylglycerophosphoethanolamine, n-C16:0) (periplasm), EC 3.1.1.5
   H2O + 1-Acyl-sn-glycero-3-phosphoethanolamine hexadecanoyl => H+ + Palmitate + Glycerophosphoethanolamine  (cytosol)

254. Lysophospholipase L1 (2-acylglycerophosphoethanolamine, n-C16:1) (periplasm), EC 3.1.1.5
   H2O + 1-Acyl-sn-glycero-3-phosphoethanolamine hexadec-9-enoyl => H+ + Glycerophosphoethanolamine + hexadecenoate  (cytosol)

255. Lysophospholipase L1 (2-acylglycerophosphoethanolamine, n-C18:0) (periplasm), EC 3.1.1.5
   H2O + H+ + L-2-Lysophosphatidylethanolamine => Glycerophosphoethanolamine + ocdca  (cytosol)

256. Lysophospholipase L1 (2-acylglycerophosphoethanolamine, n-C18:1) (periplasm), EC 3.1.1.5
   H2O + L-2-Lysophosphatidylethanolamine => H+ + Glycerophosphoethanolamine + octadecenoate  (cytosol)

257. Lysophospholipase L1 (2-acylglycerophosphoglycerol, n-C12:0) (periplasm), EC 3.1.1.5
   H2O + 1-Acyl-sn-glycero-3-phosphoglycerol dodecanoyl => H+ + ddca + Glycerophosphoglycerol  (cytosol)

258. Glycerophosphodiester phosphodiesterase (Glycerophosphoglycerol), EC 3.1.4.46
   H2O + Glycerophosphoglycerol => Glycerol-3-phosphate + Glycerol  (cytosol)

259. Lysophospholipase L1 (2-acylglycerophosphoglycerol, n-C14:0) (periplasm), EC 3.1.1.5
   H2O + 1-Acyl-sn-glycero-3-phosphoglycerol tetradecanoyl => H+ + Glycerophosphoglycerol + Myristic acid  (cytosol)

260. Lysophospholipase L1 (2-acylglycerophosphoglycerol, n-C14:1) (periplasm), EC 3.1.1.5
   H2O + 1-Acyl-sn-glycero-3-phosphoglycerol tetradec-7-enoyl => H+ + Glycerophosphoglycerol + tetradecenoate  (cytosol)

261. Lysophospholipase L1 (2-acylglycerophosphoglycerol, n-C16:0) (periplasm), EC 3.1.1.5
   H2O + 1-Acyl-sn-glycero-3-phosphoglycerol hexadecanoyl => H+ + Palmitate + Glycerophosphoglycerol  (cytosol)

262. Lysophospholipase L1 (2-acylglycerophosphoglycerol, n-C16:1) (periplasm), EC 3.1.1.5
   H2O + 1-Acyl-sn-glycero-3-phosphoglycerol hexadec-9-enoyl => H+ + Glycerophosphoglycerol + hexadecenoate  (cytosol)

263. Lysophospholipase L1 (2-acylglycerophosphoglycerol, n-C18:0) (periplasm), EC 3.1.1.5
   H2O + 1-Acyl-sn-glycero-3-phosphoglycerol octadecanoyl => H+ + ocdca + Glycerophosphoglycerol  (cytosol)

264. Lysophospholipase L1 (2-acylglycerophosphoglycerol, n-C18:1) (periplasm), EC 3.1.1.5
   H2O + 1-Acyl-sn-glycero-3-phosphoglycerol octadec-11-enoyl => H+ + Glycerophosphoglycerol + octadecenoate  (cytosol)

265. Lysophospholipase L2 (2-acylglycerophosphotidate, n-C12:0), EC 3.1.1.5
   H2O + 2-dodecanoyl-sn-glycerol 3-phosphate => H+ + Glycerol-3-phosphate + ddca  (cytosol)

266. Lysophospholipase L2 (2-acylglycerophosphotidate, n-C14:0), EC 3.1.1.5
   H2O + 2-tetradecanoyl-sn-glycerol 3-phosphate => H+ + Glycerol-3-phosphate + Myristic acid  (cytosol)

267. Lysophospholipase L2 (2-acylglycerophosphotidate, n-C14:1), EC 3.1.1.5
   H2O + 2-tetradec-7-enoyl-sn-glycerol 3-phosphate => H+ + Glycerol-3-phosphate + tetradecenoate  (cytosol)

268. Lysophospholipase L2 (2-acylglycerophosphotidate, n-C16:0), EC 3.1.1.5
   H2O + 2-hexadecanoyl-sn-glycerol 3-phosphate => H+ + Glycerol-3-phosphate + Palmitate  (cytosol)

269. Lysophospholipase L2 (2-acylglycerophosphotidate, n-C16:1), EC 3.1.1.5
   H2O + 2-hexadec-9-enoyl-sn-glycerol 3-phosphate => H+ + Glycerol-3-phosphate + hexadecenoate  (cytosol)

270. Lysophospholipase L2 (2-acylglycerophosphotidate, n-C18:0), EC 3.1.1.5
   H2O + 2-octadecanoyl-sn-glycerol 3-phosphate => H+ + Glycerol-3-phosphate + ocdca  (cytosol)

271. Lysophospholipase L2 (2-acylglycerophosphotidate, n-C18:1), EC 3.1.1.5
   H2O + 2-octadec-11-enoyl-sn-glycerol 3-phosphate => H+ + Glycerol-3-phosphate + octadecenoate  (cytosol)

272. Lysophospholipase L2 (2-acylglycerophosphoethanolamine, n-C12:0), EC 3.1.1.5
   H2O + 2-Acyl-sn-glycero-3-phosphoethanolamine dodecanoyl => H+ + Glycerophosphoethanolamine + ddca  (cytosol)

273. Lysophospholipase L2 (2-acylglycerophosphoethanolamine, n-C14:0), EC 3.1.1.5
   H2O + 2-Acyl-sn-glycero-3-phosphoethanolamine tetradecanoyl => H+ + Glycerophosphoethanolamine + Myristic acid  (cytosol)

274. Lysophospholipase L2 (2-acylglycerophosphoethanolamine, n-C14:1), EC 3.1.1.5
   H2O + 2-Acyl-sn-glycero-3-phosphoethanolamine tetradec-7-enoyl => H+ + Glycerophosphoethanolamine + tetradecenoate  (cytosol)

275. Lysophospholipase L2 (2-acylglycerophosphoethanolamine, n-C16:0), EC 3.1.1.5
   H2O + 2-Acyl-sn-glycero-3-phosphoethanolamine (n-C16:0) => H+ + Palmitate + Glycerophosphoethanolamine  (cytosol)

276. Lysophospholipase L2 (2-acylglycerophosphoethanolamine, n-C16:1), EC 3.1.1.5
   H2O + 2-Acyl-sn-glycero-3-phosphoethanolamine hexadec-9-enoyl => H+ + Glycerophosphoethanolamine + hexadecenoate  (cytosol)

277. Lysophospholipase L2 (2-acylglycerophosphoethanolamine, n-C18:0), EC 3.1.1.5
   H2O + 2-Acyl-sn-glycero-3-phosphoethanolamine (n-C18:0) => H+ + Glycerophosphoethanolamine + ocdca  (cytosol)

278. Lysophospholipase L2 (2-acylglycerophosphoethanolamine, n-C18:1), EC 3.1.1.5
   H2O + 2-Acyl-sn-glycero-3-phosphoethanolamine octadec-11-enoyl => H+ + Glycerophosphoethanolamine + octadecenoate  (cytosol)

279. Lysophospholipase L2 (2-acylglycerophosphoglycerol, n-C12:0), EC 3.1.1.5
   H2O + 2-Acyl-sn-glycero-3-phosphoglycerol dodecanoyl => H+ + ddca + Glycerophosphoglycerol  (cytosol)

280. Lysophospholipase L2 (2-acylglycerophosphoglycerol, n-C14:0), EC 3.1.1.5
   H2O + 2-Acyl-sn-glycero-3-phosphoglycerol tetradecanoyl => H+ + Glycerophosphoglycerol + Myristic acid  (cytosol)

281. Lysophospholipase L2 (2-acylglycerophosphoglycerol, n-C14:1), EC 3.1.1.5
   H2O + 2-Acyl-sn-glycero-3-phosphoglycerol tetradec-7-enoyl => H+ + Glycerophosphoglycerol + tetradecenoate  (cytosol)

282. Lysophospholipase L2 (2-acylglycerophosphoglycerol, n-C16:0), EC 3.1.1.5
   H2O + 2-Acyl-sn-glycero-3-phosphoglycerol hexadecanoyl => H+ + Palmitate + Glycerophosphoglycerol  (cytosol)

283. Lysophospholipase L2 (2-acylglycerophosphoglycerol, n-C16:1), EC 3.1.1.5
   H2O + 2-Acyl-sn-glycero-3-phosphoglycerol hexadec-9-enoyl => H+ + Glycerophosphoglycerol + hexadecenoate  (cytosol)

284. Lysophospholipase L2 (2-acylglycerophosphoglycerol, n-C18:0), EC 3.1.1.5
   H2O + 2-Acyl-sn-glycero-3-phosphoglycerol octadecanoyl => H+ + ocdca + Glycerophosphoglycerol  (cytosol)

285. Lysophospholipase L2 (2-acylglycerophosphoglycerol, n-C18:1), EC 3.1.1.5
   H2O + 2-Acyl-sn-glycero-3-phosphoglycerol octadec-11-enoyl => H+ + Glycerophosphoglycerol + octadecenoate  (cytosol)

286. Lysyl-tRNA synthetase, EC 6.1.1.6
   ATP + L-Lysine + H+ + tRNA(Lys) => PPi + AMP + L-Lysine-tRNA (Lys)  (cytosol)

287. murein L,D-carboxypeptidase (murein5px4p) (periplasm), EC 3.4.17.13
   H2O + two disacharide linked murein units, pentapeptide crosslinked tetrapeptide (A2pm->D-ala) (middle of chain) <=> Ala-Ala + two disacharide linked murein units, tripeptide crosslinked tetrapeptide (A2pm->D-ala) (middle of chain)  (cytosol)

288. murein L,D-carboxypeptidase (murein5p5p) (periplasm), EC 3.4.17.13
   H2O + two linked disacharide pentapeptide murein units (uncrosslinked, middle of chain) <=> Ala-Ala + two linked disacharide pentapeptide and tripeptide murein units (uncrosslinked, middle of chain)  (cytosol)

289. murein L,D-carboxypeptidase (murein5px3p) (periplasm), EC 3.4.17.13
   H2O + two disacharide linked murein units, pentapeptide corsslinked tripeptide (A2pm->A2pm) (middle of chain) <=> Ala-Ala + two disacharide linked murein units, tripeptide crosslinked tripeptide (A2pm->A2pm) (middle of chain)  (cytosol)

290. Nucleoside triphosphate tripolyhydrolase, EC 3.1.5.1
   H2O + GTP => H+ + Guanosine + Triphosphate  (cytosol)

291. L-sorbitol dehydrogenase (L-sorbose-producing), EC 1.1.1.14
   NADH + H+ + L-Sorbose => NAD + D-Gulitol  (cytosol)

292. 1,4-alpha-glucan branching enzyme, EC 2.4.1.18
   Amylose <=> Glycogen  (cytosol)

293. cpd00155 phosphorylase, EC 2.4.1.1
   Phosphate + H+ + Glycogen <=> Glucose-1-phosphate + glycogen(n-1)  (cytosol)

294. glycogen phosphorylase, EC 2.4.1.1
   Phosphate + H+ + branching glycogen <=> Glucose-1-phosphate + glycogen(n-1)branch  (cytosol)

295. glycogen synthase (ADPGlc), EC 2.4.1.21
   ADPglucose + glycogen(n-1) <=> ADP + Glycogen  (cytosol)

296. 1,4-alpha-glucan branching enzyme (glycogen -> bglycogen), EC 2.4.1.18
   Glycogen <=> branching glycogen  (cytosol)

297. glutamate-5-semialdehyde dehydrogenase, EC 1.2.1.41
   NADH + L-Glutamyl 5-phosphate <=> NAD + Phosphate + L-Glutamate5-semialdehyde  (cytosol)

298. fatty-acyl-ACP hydrolase, EC 3.1.2.14
   H2O + Octadecynoyl-ACP => H+ + ACP + octadecynoate  (cytosol)

299. fatty-acyl-ACP hydrolase, EC 3.1.2.14
   H2O + Octadecenoyl-ACP => H+ + ACP + octadecenoate  (cytosol)

300. ATP adenylyltransferase, EC 2.7.7.53
   GDP + GTP <=> Phosphate + H+ + GppppG  (cytosol)

301. ATP adenylyltransferase, EC 2.7.7.53
   Phosphate + H+ + P1-(5'-adenosyl),P4-(5'-guanosyl) tetraphosphate => ADP + GTP  (cytosol)

302. 4-amino-5-hydroxymethyl-2-methylpyrimidine synthetase
   AIR => Phosphate + Glycolaldehyde + Toxopyrimidine  (cytosol)

303. dihydroxy-acid dehydratase (2,3-dihydroxy-3-methylpentanoate), EC 4.2.1.9
   2,3-Dihydroxy-3-methylvalerate => H2O + (R)-2-Oxo-3-methylpentanoate  (cytosol)

304. alpha-amylase, EC 3.2.1.1
   Starch <=> Dextrin  (cytosol)

305. alpha-N-arabinofuranosidase, EC 3.2.1.55
   2 H2O + Arabinan <=> 3 L-Arabinose  (cytosol)

306. xylan 1,4-beta-xylosidase, EC 3.2.1.37
   H2O + 1,4-beta-D-Xylan <=> Xylose  (cytosol)

307. dCMP deaminase (CMP), EC 3.5.4.12
   H2O + CMP + H+ => NH3 + UMP  (cytosol)

308. NAD kinase (GTP), EC 2.7.1.23
   NAD + GTP => NADP + GDP  (cytosol)

309. NAD kinase (dGTP), EC 2.7.1.23
   NAD + dGTP => NADP + dGDP  (cytosol)

310. NAD kinase (dTTP), EC 2.7.1.23
   NAD + TTP => NADP + dTDP  (cytosol)

311. cob(I)alamin adenosyltransferase, EC 2.5.1.17
   H2O + ATP + Cbl <=> Phosphate + PPi + Calomide  (cytosol)

312. isoheptadecanoyl-Diacylglycerol kinase, EC 2.7.1.107
   ATP + 1,2-Diisoheptadecanoyl-sn-glycerol => ADP + 1,2-diisoheptadecanoyl-sn-glycerol 3-phosphate  (cytosol)

313. anteisoheptadecanoyl-Diacylglycerol kinase, EC 2.7.1.107
   ATP + 1,2-Dianteisoheptadecanoyl-sn-glycerol => ADP + 1,2-dianteisoheptadecanoyl-sn-glycerol 3-phosphate  (cytosol)

314. isotetradecanoyl-Diacylglycerol kinase, EC 2.7.1.107
   ATP + 1,2-Diisotetradecanoyl-sn-glycerol => ADP + 1,2-diisotetradecanoyl-sn-glycerol 3-phosphate  (cytosol)

315. isopentadecanoyl-Diacylglycerol kinase, EC 2.7.1.107
   ATP + 1,2-Diisopentadecanoyl-sn-glycerol => ADP + 1,2-diisopentadecanoyl-sn-glycerol 3-phosphate  (cytosol)

316. anteisopentadecanoyl-Diacylglycerol kinase, EC 2.7.1.107
   ATP + 1,2-Dianteisopentadecanoyl-sn-glycerol => ADP + 1,2-dianteisopentadecanoyl-sn-glycerol 3-phosphate  (cytosol)

317. isohexadecanoyl-Diacylglycerol kinase, EC 2.7.1.107
   ATP + 1,2-Diisohexadecanoyl-sn-glycerol => ADP + 1,2-diisohexadecanoyl-sn-glycerol 3-phosphate  (cytosol)

318. S-Adenosyl-L-methionine:tRNA (guanine-N1-)-methyltransferase, EC 2.1.1.31
   S-Adenosyl-L-methionine + tRNA guanine => S-Adenosyl-homocysteine + H+ + tRNA containing N1-methylguanine  (cytosol)

319. S-Adenosyl-L-methionine:tRNA (guanine-N7-)-methyltransferase, EC 2.1.1.33
   S-Adenosyl-L-methionine + tRNA guanine => S-Adenosyl-homocysteine + tRNA containing N7-methylguanine  (cytosol)

320. rxn11599, EC 3.5.2.6
   H2O + Penicillin G => H+ + Benzylpenicilloic acid  (cytosol)

321. ferrochelatase
   Fe2+ + Protoporphyrin <=> Heme + 2 H+  (cytosol)

322. adenine phosphoribosyltransferase, EC 2.4.2.7
   PPi + AICAR <=> PRPP + C04051  (cytosol)

323. 3-Hydroxybutyryl-CoA-hydratase
   H2O + Crotonyl-CoA <=> 3-Hydroxybutyryl-CoA  (cytosol)

324. 3-Hydroxybutyryl-CoA-reductase
   NAD + 3-Hydroxybutyryl-CoA <=> NADH + H+ + Acetoacetyl-CoA  (cytosol)

325. ferredoxin-NADP reductase, EC 1.18.1.2
   NADP + H+ + ferrodoxin (reduced form 4:2) <=> NADPH + ferrodoxin (oxidized form 4:2)  (cytosol)

326. Spermidine dehydrogenase
   4-Aminobutanal + 1,3-Propanediamine + FADH2 => H2O + FAD + Spermidine  (cytosol)

327. Peptidoglycan subunit synthesis
   2 Undecaprenyl-diphospho-N-acetylmuramoyl--N-acetylglucosamine-L-ala-D-glu-meso-2-6-diaminopimeloyl-D-ala-D-ala => 2 H+ + 2 Bactoprenyl diphosphate + two linked disacharide pentapeptide murein units (uncrosslinked, middle of chain)  (cytosol)

328. ATP:N-acetyl-D-hexosamine 1-phosphotransferase, EC 2.7.1.162
   ATP + N-Acetyl-D-hexosamine <=> ADP + N-Acetyl-alpha-D-hexosamine 1-phosphate  (cytosol)

329. [enzyme]-S-sulfanylcysteine:tRNA-uridine sulfurtransferase(ATP-hydrolysing), EC 2.8.1.4
   ATP + tRNA uridine + C15812 <=> PPi + AMP + C15811 + tRNA containing s2U  (cytosol)

330. ATP:[protein]-L-tyrosine O-phosphotransferase (receptor-type), EC 2.7.10.1, 2.7.10.2, 2.7.12.1, 2.7.12.2
   ATP + Protein tyrosine => ADP + Protein tyrosine phosphate  (cytosol)

331. Protein-tyrosine-phosphate phosphohydrolase, EC 3.1.3.48
   H2O + Protein tyrosine phosphate => Phosphate + H+ + Protein tyrosine  (cytosol)